D-alanine biosynthesis in Hazenella coriacea

Class: Amino-acid biosynthesis. Proteins placed by automatic annotation (unreviewed entries).

Sub-pathway: D-alanine from L-alanine
Step 1 of 1: alanine racemase (EC 5.1.1.1). Genes: EDD58_10886 (A0A4R3L153)
  L-alanine = D-alanine [RHEA:20249]
